EMBL GEMs Pseudomonas taeanensis MS 3: Tyrosine metabolism
Organism: Pseudomonas taeanensis MS 3
5 reactions and 4 genes.
The model file names no subsystems; reactions are grouped by the subsystem or pathway that their identifiers have in BiGG, VMH, KEGG or MetaCyc, so a group may be only a fragment of its pathway.

1. 4 Hydroxyphenylpyruvateoxygen oxidoreductase (34HPPOR), EC 1.13.11.27
   3-(4-Hydroxyphenyl)pyruvate + O2 -> CO2 + Homogentisate  (cytosol)
   Genes: WP_025166534.1

2. Homogentisateoxygen 1 2 oxidoreductase  decyclizing (HGNTOR), EC 1.13.11.5
   O2 + Homogentisate -> H+ + 4 Maleylacetoacetate  (cytosol)
   Genes: WP_025166533.1

3. Maleylacetoacetate isomerase (MACACI), EC 5.2.1.2
   4 Maleylacetoacetate -> 4 Fumarylacetoacetate  (cytosol)
   Genes: WP_025166531.1

4. Fumarylacetoacetase (FUMAC), EC 3.7.1.2
   H2O + 4 Fumarylacetoacetate -> Acetoacetate + Fumarate + H+  (cytosol)

5. 2-hydroxyhepta-2,4-diene-1,7-dioate isomerase (HHDDI)
   2-Hydroxyhepta-2-4-dienedioate <-> 2-Oxohept-3-ene-1,7-dioate  (cytosol)
   Genes: WP_025163519.1

Genes: WP_025166534.1, WP_025166533.1, WP_025163519.1, WP_025166531.1